XMP biosynthesis via de novo pathway in Methanoculleus thermophilus

Class: Purine metabolism. Proteins placed by automatic annotation (unreviewed entries).

Sub-pathway: XMP from IMP
Step 1 of 1: IMP dehydrogenase (EC 1.1.1.205). Genes: guaB (SAMN04488571_11043, A0A1G9BP26)
  IMP + NAD(+) + H2O = XMP + NADH + H(+) [RHEA:11708]
